A pathway in Rattus norvegicus.

Steps of the pathway:
- dTMP => Pyrimidines
- Pyrimidines => Nucleic acids
- Folic acid => Dihydrofolate (catalysed by Slc19a1)
- Dihydrofolate => Tetrahydrofolate (catalysed by Dhfr)
- Tetrahydrofolate => 5,10-MTHF + Glycine (with L-Serine)
- 5,10-MTHF => 5-MTHF (catalysed by Mthfr)
- 5,10-MTHF => Dihydrofolate + dTMP (catalysed by Tyms; with dUMP)
- 5-MTHF => Tetrahydrofolate (catalysed by Mtr)
- Ethanol -| Mtr
- Ethanol -| Slc19a1
- Ethanol -| (MAT III, Mat1a)
- Ethanol -| (Hdac2, Hdac1l, HDAC3, Hdac4, Hdac5, Hdac6, Hdac7, Hdac8, Hdac9, Hdac10)
- Ethanol => Acetaldehyde + Reactive oxygen species (catalysed by (Adh6 (Adh1c), Cyp2e1))
- Acetaldehyde => Acetate + Reactive oxygen species (catalysed by (Aldh1a7, Acad10, Aldh1a2, Aldh1a3))
- Acetate => Acetyl-CoA (catalysed by Acss2)
- Acetyl-CoA => Coenzyme A + Acetylated histones (with Histones; catalysed by (Elp3, Atf2, Kat2b, Hat1))
- Reactive oxygen species -> Mitochondrial damage [mitochondria]
- Mitochondrial damage [mitochondria] -> Reactive oxygen species
- Homocysteine => L-Methionine (catalysed by Mtr)
- L-Methionine => S-Adenosylmethionine (catalysed by (MAT III, Mat1a))
- S-Adenosylmethionine => S-Adenosylhomocysteine + Methylated histones (catalysed by Ehmt2)
- S-Adenosylhomocysteine => Homocysteine (catalysed by AHCY)
- Acetylated histones => Histones (catalysed by (Hdac2, Hdac1l, HDAC3, Hdac4, Hdac5, Hdac6, Hdac7, Hdac8, Hdac9, Hdac10))
- Acetylated histones -> Acetylated histones

Gene products (29): Elp3, Ahcy, Tyms, Dhfr, Mthfr, Ehmt2, Atf2, Hdac2, Kat2b, Mtr, Mat1a, Hdac1l, Hat1, Slc19a1, Acss2, Adh1c, Cyp2e1, Aldh1a7, Acad10, Aldh1a2, Aldh1a3, Hdac3, Hdac4, Hdac5, Hdac6, Hdac7, Hdac8, Hdac9, Hdac10

Small molecules: Homocysteine, L-Serine, dTMP, dUMP, S-Adenosylhomocysteine, Tetrahydrofolate, Folic acid, S-Adenosylmethionine, Ethanol, Nucleic acids, L-Methionine, Pyrimidines, 5,10-MTHF, Glycine, Dihydrofolate, 5-MTHF, Acetaldehyde, Acetate, Acetyl-CoA, Coenzyme A, Reactive oxygen species

This is the pathway: Ethanol effects on histone modifications
Rattus norvegicus pathway, WikiPathways WP3996
This pathway was inferred from Homo sapiens pathway WP3996.gpml (WP3996_r141639) with a 93.0% conversion rate.
Classified as: altered histone modification pathway; fetal alcohol spectrum disorder

Ethanol effects on histone modifications which contribute to the development of fetal alcohol syndrome.
Pathway based on Chater-Diehl et al. 2017.

Proteins on this pathway have targeted assays available via the CPTAC Assay Portal.

Diagram labels: 1. EtOH reduces histone methylation via one-carbon metabolism; Histone deacetylases; 2. EtOH increases histone acetylation via oxidative stress and increase of acetate levels; Histone acetyltransferases
Notes on components:
- Kat2b: also known as PCAF
- Slc19a1: Formerly known as RFC1
References:
- Chater-Diehl EJ et al. (2017) Changes to histone modifications following prenatal alcohol exposure: An emerging picture. Alcohol. PMID 28431792
- Lee KK et al. (2007) Histone acetyltransferase complexes: one size doesn't fit all Nat Rev Mol Cell Biol.. PMID 17380162